D-Amino acid metabolism - Sphingobacterium sp. DR205
KEGG pathway spdr00470
Organism: Sphingobacterium sp. DR205 (Prokaryotes > Bacteria > Bacteroidota > Sphingobacterium)
Genes are placed on KEGG's reference pathway by orthology. The organism may not use every step.
Class: Metabolism > Metabolism of other amino acids

Hydroxyproline degradation, trans-4-hydroxy-L-proline => 2-oxoglutarate (module M00948, partly present)
Step 1: Hydroxyproline <=> cis-4-Hydroxy-D-proline (R03296, EC 5.1.1.8). Catalysed by 4-hydroxyproline epimerase: G6053_08350.
Step 2: cis-4-Hydroxy-D-proline => 1-Pyrroline-4-hydroxy-2-carboxylate. Reaction R11428. No gene is listed for this step.
Step 3: 1-Pyrroline-4-hydroxy-2-carboxylate => 2,5-Dioxopentanoate. 1-Pyrroline-4-hydroxy-2-carboxylate + H2O <=> 2,5-Dioxopentanoate + Ammonia (R02280, EC 3.5.4.22). Catalysed by 1-pyrroline-4-hydroxy-2-carboxylate deaminase: G6053_08340.
Step 4: 2,5-Dioxopentanoate => 2-Oxoglutarate. 2,5-Dioxopentanoate + NADP+ + H2O <=> 2-Oxoglutarate + NADPH + H+ (R00264, EC 1.2.1.26). Catalysed by 2,5-dioxopentanoate dehydrogenase: G6053_08345.

Further reactions
* L-Alanine <=> D-Alanine (R00401, EC 5.1.1.1). Catalysed by Alr-MurF fusion protein: G6053_05530.
* D-Alanine => D-Alanyl-D-alanine. ATP + 2 D-Alanine <=> ADP + Orthophosphate + D-Alanyl-D-alanine (R01150, EC 6.3.2.4). Catalysed by D-alanine-D-alanine ligase: G6053_24005.
* L-Aspartate <=> D-Aspartate (R00491, EC 5.1.1.13). Catalysed by aspartate racemase: G6053_00480.
* D-Glutamine => D-Glutamate. D-Glutamine + H2O <=> D-Glutamate + Ammonia (R01579, EC 3.5.1.2). Catalysed by glutaminase: glsA (G6053_13220).
* D-Glutamate => UDP-N-acetylmuramoyl-L-alanyl-D-glutamate. ATP + UDP-N-acetylmuramoyl-L-alanine + D-Glutamate <=> ADP + Orthophosphate + UDP-N-acetylmuramoyl-L-alanyl-D-glutamate (R02783, EC 6.3.2.9). Catalysed by UDP-N-acetylmuramoylalanine--D-glutamate ligase: murD (G6053_24135).
* N-Acetyl-D-glutamate <=> N-Acetyl-L-glutamate (R13097, EC 5.1.1.25). Catalysed by L-Ala-D/L-Glu epimerase / N-acetyl-D-glutamate racemase: G6053_04150, G6053_21475.
* L-Glutamate <=> D-Glutamate (R00260, EC 5.1.1.3). Catalysed by glutamate racemase: murI (G6053_09965).
* D-Phenylalanine => Phenylpyruvate. D-Phenylalanine + H2O + Quinone <=> Phenylpyruvate + Ammonia + Hydroquinone (R01374, EC 1.4.5.1). Catalysed by D-amino-acid dehydrogenase: G6053_08355.
* LL-2,6-Diaminoheptanedioate <=> meso-2,6-Diaminoheptanedioate (R02735, EC 5.1.1.7). Catalysed by diaminopimelate epimerase: G6053_28460.
* meso-2,6-Diaminoheptanedioate => L-Lysine. meso-2,6-Diaminoheptanedioate <=> L-Lysine + CO2 (R00451, EC 4.1.1.20). Catalysed by diaminopimelate decarboxylase: lysA (G6053_19845).
